Organism: Quercus lobata
Source: ValleyoakCyc enzyme list, placed on PMN pathways by enzyme name (computationally predicted pathway/genome database)

Reaction steps:
1. 2 L-ascorbate + hydrogen peroxide => L-ascorbate + dehydroascorbate + 2 H2O (EC 1.11.1.11; spontaneous)
   enzyme: L-ascorbate peroxidase, encoded by QL06P051040, QL07P045384, QL07P045395, QL01P036103, QL02P002481, QL02P002520, QL09P034027, QL02P021720, QL11P050032
2. dehydroascorbate + H2O + H+ => dehydroascorbate (bicyclic form) (spontaneous)
3. dehydroascorbate (bicyclic form) => 2,3-didehydro-L-gulonate + H+ (spontaneous)
   follows step 1
4. 2,3-didehydro-L-gulonate => 2-carboxy-L-xylonolactone (spontaneous)
5. 2-carboxy-L-xylonolactone + H2O => 2-carboxy-L-threo-pentonate + H+ (spontaneous)

Genes (9): QL06P051040, QL07P045384, QL07P045395, QL01P036103, QL02P002481, QL02P002520, QL09P034027, APX6, APX3

The pathway described above is: L-ascorbate degradation V

Identifier: PWY-6959
Pathway class: L-Ascorbate Degradation
Evidence in the reference record: computational

Summary (from the reference record of this pathway):
Summary from MetaCyc:

General Background

L-ascorbate, also known as vitamin C, fulfils multiple essential roles in both plants and animals. Being a strong reducing agent, it functions as an antioxidant and a redox buffer. It is also a cofactor for several enzymes, which are involved in many important pathways, including collagen hydroxylation, carnitine biosynthesis, norepinephrine biosynthesis, and hormone and tyrosine metabolism. In plants L-ascorbate is also implicated in defense against pathogens and in control of plant growth and development. A significant proportion of a plant’s ascorbate is found in the apoplast (the aqueous solution permeating the cell walls) [PMID 15608627].

Under aerobic conditions L-ascorbate is oxidized in cells to dehydroascorbate (via the radical monodehydroascorbate radical), which can be recycled back to ascorbate by the ascorbate glutathione cycle. However, once formed, dehydroascorbate can be further broken down in vivo by irreversible reactions, escaping the ascorbate glutathione cycle.

Several pathways for the irreversible catabolism of ascorbate have been described. Facultatively aerobic bacteria such as Escherichia coli and Klebsiella pneumoniae degrade L-ascorbate by different pathways under aerobic and anaerobic conditions (see L-ascorbate degradation II (bacterial, aerobic) and L-ascorbate degradation I (bacterial, anaerobic)). The anaerobic pathway begins with phosphorylation of ascorbate (mediated by a PTS-type transporter), while the aerobic pathway proceeds via 2,3-didehydro-L-gulonate. Both pathways produce D-xylulose 5-phosphate, a centeral metabolite that is fed into the pentose phosphate pathway [PMID 18708499].

Plants from the Vitaceae family (e.g. grapes) metabolize ascorbate to L-tartrate via the intermediates 2-keto-L-gulonate and L-idonate (see pathway L-ascorbate degradation IV). The tartrate skeleton is derived from carbons 1-4 of L-ascorbate, indicating a cleavage between carbons 4 and 5 [PMID 16567629]. 

The geraniaceous plant Pelargonium crispum metabolizes ascorbate to L-tartrate and oxalate via a different pathway, with L-threonate, rather than L-idonate, as an intermediate (see pathway L-ascorbate degradation III). In this case the tartrate skeleton is derived from carbons 3-6 of L-ascorbate, indicating a cleavage between carbons 2 and 3 [PMID 15862089]. Grapes are also known to accumulate oxalate, and thus may be using both pathways to generate tartrate.

About This Pathway

2,3-didehydro-L-gulonate (DKG) is a well established degradation product of dehydroascorbate (DHA), although the pathway(s) it is involved in are not well characterized. A study of ascorbate degradation by human lens homogenates found that under non-oxidative conditions DHA was hydrolyzed to DKG, which was subsequently converted to oxalate and L-erythrulose [PMID 10727845]. These findings contradicted an earlier study of L-ascorbate degradation into oxalate in several plants, which found that DKG was a very poor substrate for oxalate production (although it is possible that the pathways differ among plants and animals) [PMID 16659288].

This pathway describes the findings of a careful study that evaluated the different chemical reactions involved in DHA catabolism in the plant apoplast [PMID 21846329]. The study determined that DHA is a branch point in ascorbate catabolism - under oxidative conditions it is oxidized to oxalate and its esters (see L-ascorbate degradation III), while under non-oxidative conditions it is hydrolyzed to DKG. The oxidation:hydrolysis ratio is determined by the concentration of reactive oxygen species. 

Under non-enzymatic, non-oxidative conditions, DKG was formed slowly and converted to 2-carboxy-L-xylonolactone, which was reversibly de-lactonized to 2-carboxy-L-threo-pentonate [PMID 21846329]. There was little evidence for enzyme activity in the catabolism of DKG. The presence of either L-ascorbate or hydrogen peroxide supressed the formation of 2-carboxy-L-xylonolactone, suggesting that DKG was diverted under these conditions to competing oxidative pathways.

The fact that the pathway proceeds non-enzymatically suggests that it may occur in the apoplast of most, if not all plants.
